Polypeptide chain elongation in Haloechinothrix alba

Class: Protein biosynthesis. Proteins placed by automatic annotation (unreviewed entries).

Other members. Genes: efp (SAMN06265360_10862, A0A238WY32)
